Organism: Triticum dicoccoides
Source: MapMan bin assignment (PLAZA 5.0)

Genes assigned to this bin (21):
LOC119335235, LOC119352682, LOC119348679, TRIDC4BG015780, LOC119273317, TRIDC7BG003090, TRIDC6AG040950, LOC119277438, TRIDC5AG059730, LOC119326713, LOC119327979, LOC119275547, LOC119312014, LOC119267676, LOC119337597, TRIDC4AG034060, TRIDC1AG044320, LOC119361691, LOC119329528, LOC119269436, LOC119329358

MapMan bin: Vesicle trafficking > endocytic trafficking > ubiquitylated cargo adaptation > ubiquitin adaptor protein (TOL)
Identifier: 22.4.3.1
Parent bin: Vesicle trafficking > endocytic trafficking > ubiquitylated cargo adaptation
